RGS20: predicted functional interactions
Reactome functional interaction network. Organism: Homo sapiens.

- RGS20 has a predicted functional interaction (classifier score) with GNAO1 (0.92), RGS1 (0.95), RGS10 (0.89), RGS16 (0.93), RGS17 (0.94), RGS18 (0.89), RGS19 (0.96), RGS2 (0.89), RGS22 (0.89), RGS5 (0.89), RGS8 (0.93), RIC8B (0.90).